One subsystem of 2060068.4 (emmamglass/ProbioticsAndWomensHealth), a genome-scale metabolic model of Chimaeribacter coloradensis: 10 reactions and 22 genes.
The model file names no subsystems; reactions are grouped by the subsystem or pathway that their identifiers have in BiGG, VMH, KEGG or MetaCyc, so a group may be only a fragment of its pathway.
Gene identifiers with a prefix, such as lagg:B0E33_10030, appear to be sequence matches in KEGG and can belong to other species.

1. Indole Acetamide Hydrolase, EC 3.5.1.4
   Indole-3-acetamide + H2O -> Indoleacetate + NH3  (cytosol)
   Genes: lagg:B0E33_10030 or pans:FCN45_21980 or vei:Veis_0353 or laz:A8A57_16090 or fri:FraEuI1c_4979 or pbc:CD58_16885

2. Indole-3-acetaldehyde:NAD+ oxidoreductase, EC 1.2.1.3
   Indoleacetaldehyde + H2O + NAD <-> NADH + 2 H+ + Indoleacetate  (cytosol)
   Genes: gqu:AWC35_03900 or sld:T261_0279 or epe:CI789_18740

3. 2-Oxoadipate Dehydrogenase Complex, EC 1.2.4.2, 1.8.1.4, 2.3.1.61
   NAD + CoA + 2-Oxoadipate <-> Glutaryl-CoA + NADH + CO2  (cytosol)
   Genes: smac:SMDB11_0510

4. Acetyl-CoA:aralkylamine N-acetyltransferase, EC 2.3.1.87
   Serotonin + Acetyl-CoA -> N-Acetylserotonin + CoA + H+  (cytosol)
   Genes: smaf:D781_3274 or pek:FFJ24_003525

5. 5-Hydroxyindoleacetaldehyde:NAD+ oxidoreductase, EC 1.2.1.3
   5-Hydroxyindoleacetaldehyde + H2O + NAD <-> 5-Hydroxyindoleacetate + NADH + 2 H+  (cytosol)
   Genes: gqu:AWC35_03900 or sld:T261_0279 or epe:CI789_18740

6. Indole-3-acetamide hydro-lyase, EC 4.2.1.84
   Indole-3-acetamide <-> 3-Indoleacetonitrile + H2O  (cytosol)
   Genes: rtg:NCTC13098_02418 or ron:TE10_14485 or ngl:RG1141_CH20240

7. Hydorogen-peroxide:hydrogen-peroxide oxidoreductase, EC 1.11.1.21, 1.11.1.6
   2 3-Hydroxyanthranilate + 4 O2 -> 2 O2- + Cinnavalininate + 2 H2O2 + 2 H+  (cytosol)
   Genes: rah:Rahaq_4165 or gqu:AWC35_19860 or ced:LH89_17785

8. Indolepyruvate Decarboxylase, EC 4.1.1.43, 4.1.1.74
   Indolepyruvate + H+ <-> CO2 + Indoleacetaldehyde  (cytosol)
   Genes: sry:M621_18085

9. 2-Aminophenol:Oxygen Oxidoreductase (Dimerizing), EC 1.10.3.4
   4 o-Aminophenol + 3 O2 -> 2 Isophenoxazine + 6 H2O  (cytosol)
   Genes: scz:ABE83_01200

10. 2-Aminomuconate Aminohydrolase, EC 3.5.99.5
   o-Aminomuconate + H2O -> NH3 + 4-Oxalocrotonate  (cytosol)
   Genes: ais:BUW96_16330 or sufl:FIL70_14010

Genes: lagg:B0E33_10030, pans:FCN45_21980, vei:Veis_0353, laz:A8A57_16090, fri:FraEuI1c_4979, pbc:CD58_16885, smac:SMDB11_0510, smaf:D781_3274, pek:FFJ24_003525, gqu:AWC35_03900, sld:T261_0279, epe:CI789_18740, rtg:NCTC13098_02418, ron:TE10_14485, ngl:RG1141_CH20240, rah:Rahaq_4165, gqu:AWC35_19860, ced:LH89_17785, sry:M621_18085, scz:ABE83_01200, ais:BUW96_16330, sufl:FIL70_14010

Subsystem: Tryptophan metabolism